Organism: Sulfuricystis multivorans J5B, genome GCF_003966565.1 (Betaproteobacteria); 8 of 18 orthologous groups of one pathway present.

- GpsA, Glycerol-3-phosphate dehydrogenase (COG0240; EC 1.1.1.94): EL335_RS01815 (WP_126443969.1, 326 aa)
- Dxr, 1-deoxy-D-xylulose 5-phosphate reductoisomerase (COG0743; EC 1.1.1.267): EL335_RS04530 (WP_126444513.1, 393 aa)
- IspA, Geranylgeranyl pyrophosphate synthase (COG0142; EC 2.5.1.10): EL335_RS01515 (WP_284155403.1, 322 aa), EL335_RS08645 (WP_126445991.1, 295 aa)
- IspD, 2-C-methyl-D-erythritol 4-phosphate cytidylyltransferase (COG1211; EC 2.7.7.60): EL335_RS07035 (WP_126445407.1, 228 aa)
- IspE, 4-diphosphocytidyl-2-C-methyl-D-erythritol 2-phosphate synthase (COG1947; EC 2.7.1.148): EL335_RS00745 (WP_126443781.1, 280 aa)
- IspF, 2-C-methyl-D-erythritol 2,4-cyclodiphosphate synthase (COG0245; EC 4.6.1.12): EL335_RS07030 (WP_126445405.1, 160 aa)
- IspG, 4-hydroxy-3-methylbut-2-enyl diphosphate synthase IspG/GcpE (COG0821; EC 1.17.7.1;EC 1.17.7.3): EL335_RS04940 (WP_126444668.1, 411 aa)
- IspH, 4-Hydroxy-3-methylbut-2-enyl diphosphate reductase IspH (COG0761; EC 1.17.7.4): EL335_RS08575 (WP_126447783.1, 330 aa)
Not found in this genome: GlpA (COG0578), DAK1 (COG2376), GldA (COG0371), PksG (COG3425), HMG1 (COG1257), ERG12 (COG1577), ERG8 (COG3890), MVD1 (COG3407), Idi (COG1443), LldD (COG1304)

Pathway or system: Isoprenoid biosynthesis.
